# Phenylalanine metabolism - Epidermidibacterium keratini
KEGG pathway eke00360
Organism: Epidermidibacterium keratini (Prokaryotes > Bacteria > Actinomycetota > Epidermidibacterium)
Projected from a reference pathway through KEGG orthologs, so not all of it need apply to this organism.
Class: Metabolism > Amino acid metabolism

Phenylacetate degradation, phenylaxetate => acetyl-CoA/succinyl-CoA (module M00878, partly present):
(1) Phenylacetic acid => Phenylacetyl-CoA. ATP + Phenylacetic acid + CoA <=> AMP + Diphosphate + Phenylacetyl-CoA (R02539, EC 6.2.1.30). Catalysed by phenylacetate-CoA ligase: EK0264_09870.
(2) Phenylacetyl-CoA => 2-(1,2-Epoxy-1,2-dihydrophenyl)acetyl-CoA. Phenylacetyl-CoA + Oxygen + NADPH + H+ <=> 2-(1,2-Epoxy-1,2-dihydrophenyl)acetyl-CoA + H2O + NADP+ (R09838, EC 1.14.13.149). Catalysed by ring-1,2-phenylacetyl-CoA epoxidase subunit PaaA: paaA (EK0264_09800); ring-1,2-phenylacetyl-CoA epoxidase subunit PaaB: EK0264_09805; ring-1,2-phenylacetyl-CoA epoxidase subunit PaaC: paaC (EK0264_09810); ring-1,2-phenylacetyl-CoA epoxidase subunit PaaD: paaJ (EK0264_09815); ring-1,2-phenylacetyl-CoA epoxidase subunit PaaE: paaK (EK0264_09820).
(3) 2-(1,2-Epoxy-1,2-dihydrophenyl)acetyl-CoA <=> 2-Oxepin-2(3H)-ylideneacetyl-CoA (R09837, EC 5.3.3.18). Catalysed by 2-(1,2-epoxy-1,2-dihydrophenyl)acetyl-CoA isomerase: EK0264_04675, EK0264_10345, EK0264_04630, EK0264_11395.
(4) 2-Oxepin-2(3H)-ylideneacetyl-CoA => 3-Oxo-5,6-dehydrosuberyl-CoA semialdehyde. Reaction R09836. No gene is listed for this step.
(5) 3-Oxo-5,6-dehydrosuberyl-CoA semialdehyde => 3-Oxo-5,6-dehydrosuberyl-CoA. Reaction R09820. No gene is listed for this step.
(6) 3-Oxo-5,6-dehydrosuberyl-CoA => 5-Carboxy-2-pentenoyl-CoA. 3-Oxo-5,6-dehydrosuberyl-CoA + CoA <=> 5-Carboxy-2-pentenoyl-CoA + Acetyl-CoA (R09839, EC 2.3.1.223). Catalysed by 2-(1,2-epoxy-1,2-dihydrophenyl)acetyl-CoA isomerase: EK0264_04675, EK0264_10345, EK0264_04630, EK0264_11395.
(7) 5-Carboxy-2-pentenoyl-CoA => (3S)-3-Hydroxyadipyl-CoA. 5-Carboxy-2-pentenoyl-CoA + H2O <=> (3S)-3-Hydroxyadipyl-CoA (R06942, EC 4.2.1.17). Catalysed by enoyl-CoA hydratase: EK0264_06175, EK0264_16685, EK0264_11445.
(8) (3S)-3-Hydroxyadipyl-CoA => 3-Oxoadipyl-CoA. (3S)-3-Hydroxyadipyl-CoA + NAD+ <=> 3-Oxoadipyl-CoA + NADH + H+ (R06941, EC 1.1.1.157). Catalysed by 3-hydroxybutyryl-CoA dehydrogenase: EK0264_16480.
(9) 3-Oxoadipyl-CoA => Succinyl-CoA. Reaction R00829. No gene is listed for this step.

Further reactions:
- trans-Cinnamate => cis-3-(3-Carboxyethenyl)-3,5-cyclohexadiene-1,2-diol. trans-Cinnamate + Oxygen + NADH + H+ <=> cis-3-(3-Carboxyethenyl)-3,5-cyclohexadiene-1,2-diol + NAD+ (R06783, EC 1.14.12.19). Catalysed by 3-phenylpropionate/trans-cinnamate dioxygenase ferredoxin reductase component: EK0264_17840, EK0264_06555, EK0264_02640.
- trans-3-Hydroxycinnamate => trans-2,3-Dihydroxycinnamate. trans-3-Hydroxycinnamate + Oxygen + NADH + H+ <=> trans-2,3-Dihydroxycinnamate + H2O + NAD+ (R06787, EC 1.14.13.127). Catalysed by 3-(3-hydroxy-phenyl)propionate hydroxylase: EK0264_12225.
- 3-(3-Hydroxyphenyl)propanoic acid => 3-(2,3-Dihydroxyphenyl)propanoate. 3-(3-Hydroxyphenyl)propanoic acid + Oxygen + NADH + H+ <=> 3-(2,3-Dihydroxyphenyl)propanoate + H2O + NAD+ (R06786, EC 1.14.13.127). Catalysed by 3-(3-hydroxy-phenyl)propionate hydroxylase: EK0264_12225.
- Phenylpropanoate => cis-3-(Carboxy-ethyl)-3,5-cyclo-hexadiene-1,2-diol. Phenylpropanoate + Oxygen + NADH + H+ <=> cis-3-(Carboxy-ethyl)-3,5-cyclo-hexadiene-1,2-diol + NAD+ (R06782, EC 1.14.12.19). Catalysed by 3-phenylpropionate/trans-cinnamate dioxygenase ferredoxin reductase component: EK0264_17840, EK0264_06555, EK0264_02640.
- Phenylacetyl-CoA => Phenylacetic acid. Phenylacetyl-CoA + H2O <=> Phenylacetic acid + CoA (R09840, EC 3.1.2.-). Catalysed by acyl-CoA thioesterase: EK0264_01380.
- Phenylpyruvate <=> L-Phenylalanine. L-Phenylalanine + 2-Oxoglutarate <=> Phenylpyruvate + L-Glutamate (R00694, EC 2.6.1.1, 2.6.1.57, 2.6.1.9). Catalysed by aspartate aminotransferase: EK0264_10180; histidinol-phosphate aminotransferase: hisC (EK0264_14995), EK0264_01650, EK0264_11415; aromatic-amino-acid transaminase: EK0264_07325.
- Phenylpyruvate => 2-Hydroxyphenylacetate. Phenylpyruvate + Oxygen <=> 2-Hydroxyphenylacetate + CO2 (R01372, EC 1.13.11.27). Catalysed by 4-hydroxyphenylpyruvate dioxygenase: hppD (EK0264_01965).
- 2-Phenylacetamide => Phenylacetic acid. 2-Phenylacetamide + H2O <=> Phenylacetic acid + Ammonia (R02540, EC 3.5.1.4). Catalysed by amidase: EK0264_09845, EK0264_00740, EK0264_00820, EK0264_03270, EK0264_19065, EK0264_02730.
- L-Phenylalanine => 2-Phenylacetamide. L-Phenylalanine + Oxygen <=> 2-Phenylacetamide + CO2 (R00698, EC 1.11.1.21). Catalysed by catalase-peroxidase: katG (EK0264_08330).
- L-Phenylalanine => Phenethylamine. L-Phenylalanine <=> Phenethylamine + CO2 (R00699, EC 4.1.1.28). Catalysed by aromatic-L-amino-acid/L-tryptophan decarboxylase: EK0264_01535.
- Phenethylamine <=> Phenylacetaldehyde. Phenethylamine + Oxygen + H2O <=> Phenylacetaldehyde + Ammonia + Hydrogen peroxide (R02613, EC 1.4.3.21, 1.4.3.4). Catalysed by monoamine oxidase: EK0264_02090; primary-amine oxidase: EK0264_14455, EK0264_01960.
